Gut microbiome atlas model msp_0666: Fatty acid biosynthesis
Organism: unclassified Coriobacteriia (metagenomic species pangenome msp_0666)
41 reactions.
The model file names no subsystems; reactions are grouped by the subsystem or pathway that their identifiers have in BiGG, VMH, KEGG or MetaCyc, so a group may be only a fragment of its pathway.

- ATP + Acetyl-CoA + H2CO3 <-> ADP + Phosphate + H+ + Malonyl-CoA in the cytosol. Acetyl-CoA:carbon-dioxide ligase (ADP-forming) (EC 6.4.1.2), no gene assigned.
- Malonyl-CoA + ACP <-> CoA + Malonyl-acyl-carrierprotein- in the cytosol. malonyl-ACP:[acyl-carrier-protein] transferase (EC 2.3.1.0, 2.3.1.39, 2.3.1.85, 2.3.1.86), no gene assigned.
- H+ + Octanoyl-ACP + Malonyl-acyl-carrierprotein- -> CO2 + 3-oxodecanoyl-acp + ACP in the cytosol. Octanoyl-[acyl-carrier protein]:malonyl-[acyl-carrier-protein] (EC 2.3.1.41, 2.3.1.85, 2.3.1.86, 2.3.1.179, 2.3.1.180), no gene assigned.
- NADPH + H+ + 3-oxodecanoyl-acp -> NADP + (R)-3-Hydroxydecanoyl-[acyl-carrier protein] in the cytosol. (3R)-3-Hydroxydecanoyl-[acyl-carrier-protein]:NADP+ oxidoreductase (EC 1.1.1.100, 2.3.1.85, 2.3.1.86), no gene assigned.
- (R)-3-Hydroxydecanoyl-[acyl-carrier protein] <-> H2O + (2E)-Decenoyl-[acp] in the cytosol. (3R)-3-Hydroxybutanoyl-[acyl-carrier-protein] hydro-lyase (EC 2.3.1.85, 2.3.1.86, 4.2.1.58, 4.2.1.60, 4.2.1.61), no gene assigned.
- NADH + H+ + (2E)-Decenoyl-[acp] -> NAD + Decanoyl-ACP in the cytosol. Decanoyl-[acyl-carrier protein]:malonyl-CoA (EC 1.3.1.9, 2.3.1.86), no gene assigned.
- H+ + Decanoyl-ACP + Malonyl-acyl-carrierprotein- -> CO2 + 3-oxododecanoyl-acp + ACP in the cytosol. Decanoyl-[acyl-carrier protein]:malonyl-[acyl-carrier-protein] (EC 2.3.1.41, 2.3.1.85, 2.3.1.86, 2.3.1.179, 2.3.1.180), no gene assigned.
- NADPH + H+ + 3-oxododecanoyl-acp -> NADP + D-3-Hydroxydodecanoyl-[acp] in the cytosol. (3R)-3-Hydroxydodecanoyl-[acyl-carrier-protein]:NADP+ oxidoreductase (EC 1.1.1.100, 2.3.1.85, 2.3.1.86), no gene assigned.
- D-3-Hydroxydodecanoyl-[acp] <-> H2O + (2E)-Dodecenoyl-[acp] in the cytosol. (3R)-3-Hydroxybutanoyl-[acyl-carrier-protein] hydro-lyase (EC 2.3.1.85, 2.3.1.86, 4.2.1.58, 4.2.1.60, 4.2.1.61), no gene assigned.
- NADH + H+ + (2E)-Dodecenoyl-[acp] -> NAD + Dodecanoyl-ACP in the cytosol. Dodecanoyl-[acyl-carrier protein]:malonyl-CoA (EC 1.3.1.9, 2.3.1.86), no gene assigned.
- H+ + Dodecanoyl-ACP + Malonyl-acyl-carrierprotein- -> CO2 + 3-oxotetradecanoyl-acp + ACP in the cytosol. dodecanoyl-[acyl-carrier-protein]:malonyl-[acyl-carrier-protein] (EC 2.3.1.41, 2.3.1.85, 2.3.1.86, 2.3.1.179, 2.3.1.180), no gene assigned.
- NADPH + H+ + 3-oxotetradecanoyl-acp -> NADP + HMA in the cytosol. (3R)-3-Hydroxytetradecanoyl-[acyl-carrier-protein]:NADP+ (EC 1.1.1.100, 2.3.1.85, 2.3.1.86), no gene assigned.
- HMA <-> H2O + (2E)-Tetradecenoyl-[acp] in the cytosol. (3R)-3-Hydroxypalmitoyl-[acyl-carrier-protein] hydro-lyase (EC 2.3.1.85, 2.3.1.86, 4.2.1.61), no gene assigned.
- NADH + H+ + (2E)-Tetradecenoyl-[acp] -> NAD + Myristoyl-ACP in the cytosol. Tetradecanoyl-[acyl-carrier protein]:malonyl-CoA (EC 1.3.1.9, 2.3.1.86), no gene assigned.
- H+ + Myristoyl-ACP + Malonyl-acyl-carrierprotein- -> CO2 + 3-oxohexadecanoyl-acp + ACP in the cytosol. Tetradecanoyl-[acyl-carrier protein]:malonyl-[acyl-carrier-protein] (EC 2.3.1.41, 2.3.1.85, 2.3.1.86, 2.3.1.179, 2.3.1.180), no gene assigned.
- NADPH + H+ + 3-oxohexadecanoyl-acp -> NADP + R-3-hydroxypalmitoyl-acyl-carrierprotein- in the cytosol. (3R)-3-Hydroxypalmitoyl-[acyl-carrier-protein]:NADP+ oxidoreductase (EC 1.1.1.100, 2.3.1.85, 2.3.1.86), no gene assigned.
- R-3-hydroxypalmitoyl-acyl-carrierprotein- <-> H2O + (2E)-Hexadecenoyl-[acp] in the cytosol. (3R)-3-Hydroxypalmitoyl-[acyl-carrier-protein] hydro-lyase (EC 2.3.1.85, 2.3.1.86, 4.2.1.61), no gene assigned.
- NADH + H+ + (2E)-Hexadecenoyl-[acp] -> NAD + hexadecanoyl-acp in the cytosol. Hexadecanoyl-[acyl-carrier protein]:malonyl-CoA (EC 1.3.1.9, 2.3.1.86), no gene assigned.
- H2O + hexadecanoyl-acp -> H+ + Palmitate + ACP in the cytosol. Oleoyl-[acyl-carrier-protein] hydrolase (EC 2.3.1.85, 3.1.2.14), no gene assigned.
- ATP + CoA + H+ + Palmitate -> PPi + AMP + Palmitoyl-CoA in the cytosol. Palmitate:CoA ligase (AMP-forming) (EC 6.2.1.3), no gene assigned.
- H2O + Myristoyl-ACP -> H+ + Myristic acid + ACP in the cytosol. fatty-acyl-ACP hydrolase (EC 3.1.2.14), no gene assigned.
- H2O + Dodecanoyl-ACP -> H+ + ddca + ACP in the cytosol. Dodecanoyl-[acyl-carrier-protein] hydrolase (EC 3.1.2.21, 3.1.2.14), no gene assigned.
- H2O + Decanoyl-ACP -> H+ + Decanoate + ACP in the cytosol. fatty-acyl-ACP hydrolase (EC 3.1.2.14, 3.1.2.-), no gene assigned.
- H+ + Butyryl-ACP + Malonyl-acyl-carrierprotein- -> CO2 + 3-Oxohexanoyl-[acp] + ACP in the cytosol. butyryl-[acyl-carrier protein]:malonyl-[acyl-carrier-protein] (EC 2.3.1.41, 2.3.1.85, 2.3.1.86, 2.3.1.179, 2.3.1.180), no gene assigned.
- NADPH + H+ + 3-Oxohexanoyl-[acp] -> NADP + D-3-Hydroxyhexanoyl-[acp] in the cytosol. (3R)-3-Hydroxyhexanoyl-[acyl-carrier-protein]:NADP+ oxidoreductase (EC 1.1.1.100, 2.3.1.85, 2.3.1.86), no gene assigned.
- D-3-Hydroxyhexanoyl-[acp] <-> H2O + (2E)-Hexenoyl-[acp] in the cytosol. (3R)-3-Hydroxybutanoyl-[acyl-carrier-protein] hydro-lyase (EC 2.3.1.85, 2.3.1.86, 4.2.1.58), no gene assigned.
- NADH + H+ + (2E)-Hexenoyl-[acp] -> NAD + Hexanoyl-ACP in the cytosol. Hexanoyl-[acyl-carrier protein]:malonyl-CoA (EC 1.3.1.9, 2.3.1.86), no gene assigned.
- H+ + Hexanoyl-ACP + Malonyl-acyl-carrierprotein- -> CO2 + 3-oxooctanoyl-acp + ACP in the cytosol. hexanoyl-[acyl-carrier protein]:malonyl-[acyl-carrier-protein] (EC 2.3.1.41, 2.3.1.85, 2.3.1.86, 2.3.1.179, 2.3.1.180), no gene assigned.
- NADPH + H+ + 3-oxooctanoyl-acp -> NADP + (R)-3-Hydroxyoctanoyl-[acyl-carrier protein] in the cytosol. (3R)-3-Hydroxyoctanoyl-[acyl-carrier-protein]:NADP+ oxidoreductase (EC 1.1.1.100, 2.3.1.85, 2.3.1.86), no gene assigned.
- (R)-3-Hydroxyoctanoyl-[acyl-carrier protein] <-> H2O + (2E)-Octenoyl-[acp] in the cytosol. (3R)-3-Hydroxybutanoyl-[acyl-carrier-protein] hydro-lyase (EC 2.3.1.85, 2.3.1.86, 4.2.1.58, 4.2.1.59, 4.2.1.61), no gene assigned.
- NADH + H+ + (2E)-Octenoyl-[acp] -> NAD + Octanoyl-ACP in the cytosol. Octanoyl-[acyl-carrier protein]:malonyl-CoA (EC 1.3.1.9, 2.3.1.86), no gene assigned.
- H2O + Octanoyl-ACP -> H+ + octanoate + ACP in the cytosol. fatty-acyl-ACP hydrolase (EC 3.1.2.14, 3.1.2.-), no gene assigned.
- H+ + Malonyl-acyl-carrierprotein- + Acetyl-ACP -> CO2 + Acetoacetyl-ACP + ACP in the cytosol. Acyl-[acyl-carrier-protein]:malonyl-[acyl-carrier-protein] (EC 2.3.1.41, 2.3.1.85, 2.3.1.86, 2.3.1.179, 2.3.1.180), no gene assigned.
- NADP + (R)-3-Hydroxybutanoyl-[acyl-carrier protein] <-> NADPH + H+ + Acetoacetyl-ACP in the cytosol. (3R)-3-Hydroxybutanoyl-[acyl-carrier protein]:NADP+ oxidoreductase (EC 1.1.1.100, 2.3.1.85, 2.3.1.86), no gene assigned.
- (R)-3-Hydroxybutanoyl-[acyl-carrier protein] <-> H2O + But-2-enoyl-[acyl-carrier protein] in the cytosol. (3R)-3-Hydroxybutanoyl-[acyl-carrier-protein] hydro-lyase (EC 4.2.1.58), no gene assigned.
- NADH + H+ + But-2-enoyl-[acyl-carrier protein] -> NAD + Butyryl-ACP in the cytosol. Butyryl-[acyl-carrier protein]:malonyl-CoA (EC 1.3.1.9, 2.3.1.86), no gene assigned.
- H2O + Octadecenoyl-ACP -> H+ + Oleate + ACP in the cytosol. Oleoyl-[acyl-carrier-protein] hydrolase (EC 3.1.2.14), no gene assigned.
- NADPH + H+ + 3-Oxostearoyl-[acp] -> NADP + 3-Hydroxystearoyl-[acp] in the cytosol. 3oxoacyl-acp reductase (c18:0) (EC 1.1.1.100), no gene assigned.
- H2O + (2E)-Octadecenoyl-[acp] -> 3-Hydroxystearoyl-[acp] in the cytosol. 3hydroxyacyl-acp dehydratase (c18:0) (EC 4.2.1.-), no gene assigned.
- NADH + H+ + (2E)-Octadecenoyl-[acp] -> NAD + Stearoyl-[acyl-carrier protein] in the cytosol. rxn07579 (EC 1.3.1.-), no gene assigned.
- H2O + Octadecanoyl-ACP -> H+ + ocdca + ACP in the cytosol. fatty-acyl-ACP hydrolase (EC 3.1.2.14), no gene assigned.